Starch biosynthesis

Organism: Lathyrus sativus
Source: Plant Reactome R-LST-1119477; GO: starch biosynthetic process (GO:0019252)

Inferred computationally, by protein orthology, from the curated rice pathway; names of forms and residue numbers follow that pathway's proteins.

Parent pathway: Carbohydrate metabolism; Root gravitropism; Regulatory network of nutrient accumulation

Steps, following the curated links (steps without a link are placed after those that make their inputs):

1. Glucose-6-phosphate isomerase
Inputs: Fru(6)P
Outputs: G6P
Compartment: cytosol
Where:
  Fru(6)P = beta-D-fructofuranose 6-phosphate(2-)
  G6P = alpha-D-glucose 6-phosphate(2-)

2. Glucose-6-phosphate/phosphate transport
Inputs: G6P [cytosol]
Outputs: G6P [amyloplast]
Enzyme or catalyst: Homologues of OsGPT1 [amyloplast], glucose-6-phosphate transmembrane transporter activity
Where:
  Homologues of OsGPT1 = any of gene-LATHSAT_LOCUS17664, gene-LATHSAT_LOCUS883, gene-LATHSAT_LOCUS18732

3. Phosphoglucomutase
Inputs: G6P
Outputs: G1P
Compartment: cytosol
Enzyme or catalyst: phosphoglucomutase, phosphoglucomutase activity (EC 5.4.2.2)
Where:
  G1P = alpha-D-glucose 1-phosphate(2-)
  phosphoglucomutase = any of gene-LATHSAT_LOCUS31525, gene-LATHSAT_LOCUS26025
Follows, from another pathway: UTP--glucose-1-phosphate uridylyltransferase (in Galactose degradation II)
Leads to: step 8, step 4
Leads on, in another pathway, to: UTP--glucose-1-phosphate uridylyltransferase (in Galactose degradation II); alpha-D-glucose 6-phosphate <=> fructose-6-phosphate [cytosol] (in Cytosolic glycolysis); UTP--glucose-1-phosphate uridylyltransferase (in Sucrose biosynthesis)

4. Glucose-1-phosphate adenylyltransferase (amyloplast)
Inputs: G1P + ATP + H+
Outputs: PPi + ADP-alpha-D-glucose
Compartment: amyloplast
Enzyme or catalyst: AGPase-amyloplast-located, glucose-1-phosphate adenylyltransferase activity (EC 2.7.7.27)
Where:
  ADP-alpha-D-glucose = ADP alpha-D-glucoside
  AGPase-amyloplast-located = complex of 2 Homologues of AGPS1, 2 AGPL
  Homologues of AGPS1 = any of gene-LATHSAT_LOCUS20094, gene-LATHSAT_LOCUS8124
  AGPL = any of gene-LATHSAT_LOCUS17663, Homologues of AGPL3, gene-LATHSAT_LOCUS13160
  Homologues of AGPL3 = any of gene-LATHSAT_LOCUS28724, gene-LATHSAT_LOCUS22135, gene-LATHSAT_LOCUS21914

5. Starch synthase (amyloplast)
Inputs: ADP-alpha-D-glucose + (1,4-alpha-glycosyl)n
Outputs: (1,4-alpha-glycosyl)n + ADP + H+
Compartment: amyloplast
Enzyme or catalyst: soluble Starch Synthase (SSs), alpha-1,4-glucan glucosyltransferase (ADP-glucose donor) activity (EC 2.4.1.21)
Where:
  (1,4-alpha-glycosyl)n = (1->4)-alpha-D-glucan
  soluble Starch Synthase (SSs) = any of gene-LATHSAT_LOCUS907, gene-LATHSAT_LOCUS3130, gene-LATHSAT_LOCUS20636, soluble Starch Synthase (SSIIIA/SSIII-2) (gene-LATHSAT_LOCUS907)
Leads to: step 6

6. Amylopectin formation is catalyzed by the starch branching enzyme (SBE), starch de-branching (DBE) enzymes/Isoamylase (ISA), and pullulanase.
Inputs: (1,4-alpha-glycosyl)n
Outputs: amylopectin
Compartment: amyloplast
Enzyme or catalyst: SBE and DBE enzymes, 1,4-alpha-glucan branching enzyme activity (EC 2.4.1.18)
Where:
  SBE and DBE enzymes = any of gene-LATHSAT_LOCUS12743, gene-LATHSAT_LOCUS18829, SBE1 (gene-LATHSAT_LOCUS22056), ISA2 (gene-LATHSAT_LOCUS12196), Homologues of ISA3, gene-LATHSAT_LOCUS25455
  Homologues of ISA3 = any of ISA3 (gene-LATHSAT_LOCUS14643), ISA3 (gene-LATHSAT_LOCUS6268), ISA3 (gene-LATHSAT_LOCUS21129)

7. Amylose biosynthesis by Granule-Bound Starch Synthase (GBSS)
Inputs: ADP-alpha-D-glucose + (1,4-alpha-glycosyl)n
Outputs: amylose + ADP + H+
Compartment: amyloplast
Enzyme or catalyst: granule-bound Starch Synthase (GBSS), alpha-1,4-glucan glucosyltransferase (ADP-glucose donor) activity (EC 2.4.1.21)
Where:
  granule-bound Starch Synthase (GBSS) = any of Homologues of granule-bound starch synthase 1 (GBSSI, or Waxy), Homologues of granule-bound starch synthase II (GBSSII)
  Homologues of granule-bound starch synthase 1 (GBSSI, or Waxy) = any of granule-bound starch synthase 1 (GBSSI, or Waxy) (gene-LATHSAT_LOCUS14240), granule-bound starch synthase 1 (GBSSI, or Waxy) (gene-LATHSAT_LOCUS14254), granule-bound starch synthase 1 (GBSSI, or Waxy) (gene-LATHSAT_LOCUS24808)
  Homologues of granule-bound starch synthase II (GBSSII) = any of gene-LATHSAT_LOCUS14254, gene-LATHSAT_LOCUS24808, gene-LATHSAT_LOCUS14240

8. ADP-glucose pyrophosphorylase (AGPase)
Inputs: G1P + H+ + ATP
Outputs: ADP-D-glucose + PPi
Compartment: cytosol
Enzyme or catalyst: AGPase-cytosolic, glucose-1-phosphate adenylyltransferase activity (EC 2.7.7.27)
Where:
  ADP-D-glucose = ADP alpha-D-glucoside
  AGPase-cytosolic = complex of 2 Homologues of AGPL2, 2 Homologues of AGPS2
  Homologues of AGPL2 = any of gene-LATHSAT_LOCUS21914, gene-LATHSAT_LOCUS28724, gene-LATHSAT_LOCUS22135
  Homologues of AGPS2 = any of gene-LATHSAT_LOCUS20094, gene-LATHSAT_LOCUS8124

9. Phosphoglucomutase (plastid stroma)
Inputs: G6P
Outputs: G1P
Compartment: amyloplast
Enzyme or catalyst: phosphoglucomutase, phosphoglucomutase activity (EC 5.4.2.2)
Follows, from another pathway: UTP--glucose-1-phosphate uridylyltransferase (in Galactose degradation II)

Genes (29): gene-LATHSAT_LOCUS12196, gene-LATHSAT_LOCUS12743, gene-LATHSAT_LOCUS13160, gene-LATHSAT_LOCUS14240, gene-LATHSAT_LOCUS14254, gene-LATHSAT_LOCUS14643, gene-LATHSAT_LOCUS17663, gene-LATHSAT_LOCUS17664, gene-LATHSAT_LOCUS18732, gene-LATHSAT_LOCUS18829, gene-LATHSAT_LOCUS20094, gene-LATHSAT_LOCUS20636, gene-LATHSAT_LOCUS21129, gene-LATHSAT_LOCUS21914, gene-LATHSAT_LOCUS22056, gene-LATHSAT_LOCUS22135, gene-LATHSAT_LOCUS24808, gene-LATHSAT_LOCUS25455, gene-LATHSAT_LOCUS25648, gene-LATHSAT_LOCUS26025, gene-LATHSAT_LOCUS28724, gene-LATHSAT_LOCUS29508, gene-LATHSAT_LOCUS29517, gene-LATHSAT_LOCUS3130, gene-LATHSAT_LOCUS31525, gene-LATHSAT_LOCUS6268, gene-LATHSAT_LOCUS8124, gene-LATHSAT_LOCUS883, gene-LATHSAT_LOCUS907